# Protein export - Morus notabilis
KEGG pathway mnt03060
Organism: Morus notabilis (Eukaryotes > Plants > Eudicots > Mulberry family)
The steps and any description are KEGG's general ones. This genome's genes are matched to them by orthology.
Only part of this genome's gene assignments is listed here.
Class: Genetic Information Processing > Folding, sorting and degradation

[Genes]
* 21390899: ATPase ARSA1 [K01551; EC 7.3.2.7, 7.3.-.-]
* 21396228: ATPase ARSA1 [K01551; EC 7.3.2.7, 7.3.-.-]
* 21407381: ATPase ARSA2 isoform X1 [K01551; EC 7.3.2.7, 7.3.-.-]
* 21396571: protein translocase subunit SECA2, chloroplastic [K03070; EC 7.4.2.8]
* 21397046: protein translocase subunit SECA1, chloroplastic [K03070; EC 7.4.2.8]
* 21385467: chloroplast processing peptidase [K03100; EC 3.4.21.89]
* 21396563: chloroplast processing peptidase isoform X1 [K03100; EC 3.4.21.89]
* 21397579: probable thylakoidal processing peptidase 2, chloroplastic [K03100; EC 3.4.21.89]
* 21400089: signal recognition particle subunit SRP14 [K03104]
* 21407396: signal recognition particle subunit SRP19 [K03105]
* 21402095: signal recognition particle 54 kDa protein, chloroplastic [K03106; EC 3.6.5.4]
* 21408434: signal recognition particle 54 kDa protein 2 [K03106; EC 3.6.5.4]
* 21384998: signal recognition particle subunit SRP68 [K03107]
* 21410200: signal recognition particle subunit SRP72 [K03108]
* 21389213: signal recognition particle subunit SRP9 [K03109]
* 21405072: fused signal recognition particle receptor [K03110]
* 112092688: sec-independent protein translocase protein TatA [K03116]
* 21408537: sec-independent protein translocase protein TatC [K03118]
* 21385129: mitochondrial inner membrane protein OXA1 [K03217]
* 112093027: LOW QUALITY PROTEIN: protein transport protein Sec61 subunit beta [K09481]
* 21384001: luminal-binding protein 3 [K09490; EC 5.6.1.10]
* 21386439: LOW QUALITY PROTEIN: luminal-binding protein 5 [K09490; EC 5.6.1.10]
* 21391210: luminal-binding protein 5 [K09490; EC 5.6.1.10]
* 21397369: translocation protein SEC63 [K09540]
* 21398661: mitochondrial inner membrane protease subunit 2 [K09648; EC 3.4.21.-]
* 21395185: preprotein translocase subunit SCY1, chloroplastic [K10956]
* 21410352: signal recognition particle receptor subunit beta [K12272]
* 21398405: translocation protein SEC62 [K12275]
* 112093430: signal peptidase complex subunit 1 [K12946; EC 3.4.-.-]
* 21409026: signal peptidase complex subunit 2 [K12947; EC 3.4.-.-]
* 21385555: signal peptidase complex subunit 3B [K12948; EC 3.4.-.-]
* 21405209: signal peptidase complex catalytic subunit SEC11A [K13280; EC 3.4.21.89]
* 21408478: signal peptidase complex catalytic subunit SEC11A [K13280; EC 3.4.21.89]
* 21387214: signal recognition particle receptor subunit alpha [K13431]
* 21387895: small glutamine-rich tetratricopeptide repeat-containing protein alpha [K16365]
* 21385307: uncharacterized protein LOC21385307 [K22384]
* 21397272: Golgi to ER traffic protein 4 homolog isoform X1 [K23387]
* 21384104: transmembrane protein 208 [K27164]
